Organism: Triticum turgidum
Source: MapMan bin assignment (PLAZA 5.0)

Genes assigned to this bin (2):
- TRITD1Av1G119750
- TRITD1Bv1G117270

MapMan bin: Carbohydrate metabolism > trehalose metabolism > trehalase
Identifier: 3.3.3
Parent bin: Carbohydrate metabolism > trehalose metabolism
